Organism: Pontibacter mucosus. Proteins placed by automatic annotation (unreviewed entries).

Sub-pathway: glutaryl-CoA from L-lysine
Step 6 of 6: dihydrolipoyllysine-residue succinyltransferase (EC 2.3.1.61). Genes: C8N40_108252 (A0A2T5YF65)
  N(6)-[(R)-dihydrolipoyl]-L-lysyl-[protein] + succinyl-CoA = N(6)-[(R)-S(8)-succinyldihydrolipoyl]-L-lysyl-[protein] + CoA [RHEA:15213]

Pathway: L-lysine degradation via saccharopine pathway (amino-acid degradation) in Pontibacter mucosus.
